Valine, leucine and isoleucine biosynthesis - Cryptotermes secundus (drywood termite)
KEGG pathway csec00290
Organism: Cryptotermes secundus (drywood termite) (Eukaryotes > Animals > Insects > other Insecta)
Genes are placed on KEGG's reference pathway by orthology. The organism may not use every step.
Class: Metabolism > Amino acid metabolism

[Reactions]
* 3-Methyl-2-oxobutanoic acid => L-Valine. L-Valine + 2-Oxoglutarate <=> 3-Methyl-2-oxobutanoic acid + L-Glutamate (R01214, EC 2.6.1.42). Catalysed by branched-chain amino acid aminotransferase: Bcat (111871012).
* (S)-3-Methyl-2-oxopentanoic acid => L-Isoleucine. L-Isoleucine + 2-Oxoglutarate <=> (S)-3-Methyl-2-oxopentanoic acid + L-Glutamate (R02199, EC 2.6.1.42). Catalysed by branched-chain amino acid aminotransferase: Bcat.
* L-Threonine => 2-Oxobutanoate. L-Threonine <=> 2-Oxobutanoate + Ammonia (R00996, EC 4.3.1.19). Catalysed by threonine dehydratase: 111870557; L-serine/L-threonine ammonia-lyase: 111862567, 111869431.
* L-Leucine <=> 4-Methyl-2-oxopentanoate. L-Leucine + 2-Oxoglutarate <=> 4-Methyl-2-oxopentanoate + L-Glutamate (R01090, EC 2.6.1.42). Catalysed by branched-chain amino acid aminotransferase: Bcat.
